# Hippo signaling pathway - multiple species - Polyergus mexicanus
KEGG pathway pmec04392
Organism: Polyergus mexicanus (Eukaryotes > Animals > Insects > Hymenoptera)
Projected from a reference pathway through KEGG orthologs, so not all of it need apply to this organism.
Class: Environmental Information Processing > Signal transduction

Interactions and regulation (reference wiring, genes placed by orthology)
- Key: -> activation, -| inhibition, => induced expression, =| repressed expression, --- binding, -+- dissociation, ..> indirect effect, -/- lost interaction, ... state change.
- Ds -> the complex of Kibra + Mer (indirect effect)
- Ft -> the complex of Kibra + Mer (indirect effect)
- Kibra -> the complex of 138941251 [SAV1] + Hpo (indirect effect)
- Rassf -| Hpo
- Hpo -> Wts; Mats (phosphorylation)
- Wts -| Yki (phosphorylation)
- Jub -| 138941251 [SAV1]; Wts
- Yki --- Scalloped
- Ds -> the complex of Kibra + Mer + 138942271 [EX] (indirect effect)
- Ft -> the complex of Kibra + Mer + 138942271 [EX] (indirect effect)
- Kibra -> the complex of 138941251 [SAV1] + Hpo (indirect effect)
- Wts -| Yki

Genes
- Ds (138932776): (RefSeq) protein dachsous isoform X1 [K16507]
- Ft (138939763): (RefSeq) cadherin-related tumor suppressor [K16669]
- Mer (138933131): (RefSeq) merlin isoform X1 [K16684]
- Kibra (138932270): (RefSeq) protein kibra [K16685]
- Hpo (138944655): (RefSeq) serine/threonine-protein kinase 3 isoform X1 [K04412]
- 138941251: scaffold protein salvador isoform X1 [K16686]
- Wts (138937187): (RefSeq) serine/threonine-protein kinase Warts [K08791; EC 2.7.11.1]
- Mats (138940987): (RefSeq) MOB kinase activator-like 1 isoform X1 [K06685]
- Jub (138932225): (RefSeq) LIM domain-containing protein jub [K16682]
- Yki (138944663): (RefSeq) transcriptional coactivator YAP1 isoform X1 [K16687]
- Scalloped (138933998): (RefSeq) transcriptional enhancer factor TEF-1 isoform X1 [K09448]
- 138942271: protein expanded isoform X1 [K16683]
- Rassf (138933255): (RefSeq) uncharacterized protein Rassf [K09851]
- Pak3 (138934758)
